Organism: Dyella monticola. Proteins placed by automatic annotation (unreviewed entries).

Sub-pathway: pyridoxine 5'-phosphate from D-erythrose 4-phosphate
Step 3 of 5: phosphoserine transaminase (EC 2.6.1.52). Genes: serC (DWU98_05715, A0A370X601)
  4-(phosphooxy)-L-threonine + 2-oxoglutarate = (R)-3-hydroxy-2-oxo-4-phosphooxybutanoate + L-glutamate [RHEA:16573]
  O-phospho-L-serine + 2-oxoglutarate = 3-phosphooxypyruvate + L-glutamate [RHEA:14329]
Step 4 of 5: 4-hydroxythreonine-4-phosphate dehydrogenase (EC 1.1.1.262). Genes: pdxA (DWU98_00170, A0A370X7U9)
  4-(phosphooxy)-L-threonine + NAD(+) = 3-amino-2-oxopropyl phosphate + CO2 + NADH [RHEA:32275]
Step 5 of 5: pyridoxine 5'-phosphate synthase (EC 2.6.99.2). Genes: pdxJ (DWU98_10145, A0A370WZJ3)
  3-amino-2-oxopropyl phosphate + 1-deoxy-D-xylulose 5-phosphate = pyridoxine 5'-phosphate + phosphate + 2 H2O + H(+) [RHEA:15265]

Pathway: pyridoxine 5'-phosphate biosynthesis (cofactor biosynthesis) in Dyella monticola.
